A KEGG organism pathway
Organism: Desulfosporosinus meridiei (Prokaryotes > Bacteria > Clostridia > Desulfosporosinus)
Genes are placed on KEGG's reference pathway by orthology. The organism may not use every step.

Reaction sequence 1
Step 1: Oxaloacetate => Phosphoenolpyruvate. ATP + Oxaloacetate <=> ADP + Phosphoenolpyruvate + CO2 (R00341, EC 4.1.1.49). Catalysed by phosphoenolpyruvate carboxykinase (ATP): Desmer_1239.
Step 2: Phosphoenolpyruvate <=> 2-Phospho-D-glycerate. 2-Phospho-D-glycerate <=> Phosphoenolpyruvate + H2O (R00658, EC 4.2.1.11). Catalysed by enolase 1/2/3: Desmer_4496.
Step 3: 2-Phospho-D-glycerate <=> 3-Phospho-D-glycerate (R01518, EC 5.4.2.12). Catalysed by 2,3-bisphosphoglycerate-independent phosphoglycerate mutase: Desmer_4497.
Step 4: 3-Phospho-D-glycerate <=> 3-Phospho-D-glyceroyl phosphate. ATP + 3-Phospho-D-glycerate <=> ADP + 3-Phospho-D-glyceroyl phosphate (R01512, EC 2.7.2.3). Catalysed by phosphoglycerate kinase: Desmer_4499.
Step 5: 3-Phospho-D-glyceroyl phosphate <=> D-Glyceraldehyde 3-phosphate. D-Glyceraldehyde 3-phosphate + Orthophosphate + NAD+ <=> 3-Phospho-D-glyceroyl phosphate + NADH + H+ (R01061, EC 1.2.1.12). Catalysed by glyceraldehyde 3-phosphate dehydrogenase (phosphorylating): Desmer_2065, Desmer_2484.
Step 6: D-Glyceraldehyde 3-phosphate <=> Glycerone phosphate (R01015, EC 5.3.1.1). Catalysed by triosephosphate isomerase (TIM): Desmer_4498.
Step 7: Glycerone phosphate + D-Glyceraldehyde 3-phosphate <=> D-Fructose 1,6-bisphosphate. D-Fructose 1,6-bisphosphate <=> Glycerone phosphate + D-Glyceraldehyde 3-phosphate (R01068, EC 4.1.2.13). Catalysed by fructose-bisphosphate aldolase, class II: Desmer_4580.
Step 8: D-Fructose 1,6-bisphosphate => D-Fructose 6-phosphate. D-Fructose 1,6-bisphosphate + H2O <=> D-Fructose 6-phosphate + Orthophosphate (R00762, EC 3.1.3.11). Catalysed by fructose-1,6-bisphosphatase II: Desmer_4578.

Reaction sequence 2 (genes listed for only part of it)
Step 1: alpha-D-Glucose => alpha-D-Glucose 6-phosphate. Reaction R01786 or R02189 or R09085. No gene is listed for this step.
Step 2: alpha-D-Glucose 6-phosphate <=> D-Fructose 6-phosphate (R13199, EC 5.3.1.9). Catalysed by glucose-6-phosphate isomerase: Desmer_2621.
Step 3: D-Fructose 6-phosphate => D-Fructose 1,6-bisphosphate. ATP + D-Fructose 6-phosphate <=> ADP + D-Fructose 1,6-bisphosphate (R00756, EC 2.7.1.11). Catalysed by 6-phosphofructokinase 1: Desmer_2622; ATP-dependent phosphofructokinase / diphosphate-dependent phosphofructokinase: Desmer_0760.
Step 4: D-Fructose 1,6-bisphosphate <=> Glycerone phosphate + D-Glyceraldehyde 3-phosphate. Reaction R01068 (Desmer_4580), as in step 7 of reaction sequence 1.
Step 5: Glycerone phosphate <=> D-Glyceraldehyde 3-phosphate. Reaction R01015 (Desmer_4498), as in step 6 of reaction sequence 1.
Step 6: D-Glyceraldehyde 3-phosphate <=> 3-Phospho-D-glyceroyl phosphate. Reaction R01061 (Desmer_2065, Desmer_2484), as in step 5 of reaction sequence 1.
Step 7: 3-Phospho-D-glyceroyl phosphate <=> 3-Phospho-D-glycerate. Reaction R01512 (Desmer_4499), as in step 4 of reaction sequence 1.
Step 8: 3-Phospho-D-glycerate <=> 2-Phospho-D-glycerate. Reaction R01518 (Desmer_4497), as in step 3 of reaction sequence 1.
Step 9: 2-Phospho-D-glycerate <=> Phosphoenolpyruvate. Reaction R00658 (Desmer_4496), as in step 2 of reaction sequence 1.
Step 10: Phosphoenolpyruvate => Pyruvate. ATP + Pyruvate <=> ADP + Phosphoenolpyruvate (R00200, EC 2.7.1.40). Catalysed by pyruvate kinase: Desmer_2066, Desmer_2483.

Further reactions
- Pyruvate <=> Acetyl-CoA. 2 Reduced ferredoxin + Acetyl-CoA + CO2 + 2 H+ <=> 2 Oxidized ferredoxin + Pyruvate + CoA (R01196, EC 1.2.7.1, 1.2.7.11). Catalysed by 2-oxoglutarate/2-oxoacid ferredoxin oxidoreductase subunit alpha: Desmer_3163; 2-oxoglutarate/2-oxoacid ferredoxin oxidoreductase subunit beta: Desmer_3162; pyruvate-ferredoxin/flavodoxin oxidoreductase: Desmer_0023, Desmer_3574.
- Enzyme N6-(dihydrolipoyl)lysine <=> Enzyme N6-(lipoyl)lysine. Enzyme N6-(dihydrolipoyl)lysine + NAD+ <=> Enzyme N6-(lipoyl)lysine + NADH + H+ (R07618, EC 1.8.1.4). Catalysed by dihydrolipoyl dehydrogenase: Desmer_1926, Desmer_3859.
- alpha-D-Glucose 6-phosphate <=> beta-D-Glucose 6-phosphate (R02739, EC 5.3.1.9). Catalysed by glucose-6-phosphate isomerase: Desmer_2621.
- alpha-D-Glucose 6-phosphate <=> beta-D-Fructose 6-phosphate (R02740, EC 5.3.1.9). Catalysed by glucose-6-phosphate isomerase: Desmer_2621.
- D-Fructose 6-phosphate <=> D-Fructose 1,6-bisphosphate. Diphosphate + D-Fructose 6-phosphate <=> Orthophosphate + D-Fructose 1,6-bisphosphate (R00764, EC 2.7.1.90). Catalysed by ATP-dependent phosphofructokinase / diphosphate-dependent phosphofructokinase: Desmer_0760.
- Pyruvate <=> Phosphoenolpyruvate. ATP + Pyruvate + Orthophosphate <=> AMP + Phosphoenolpyruvate + Diphosphate (R00206, EC 2.7.9.1). Catalysed by pyruvate, orthophosphate dikinase: Desmer_3978.
- Acetate => Acetyl-CoA. ATP + Acetate + CoA <=> AMP + Diphosphate + Acetyl-CoA (R00235, EC 6.2.1.1). Catalysed by acetyl-CoA synthetase: Desmer_1965, Desmer_3158.
- Ethanol <=> Acetaldehyde. Ethanol + NAD+ <=> Acetaldehyde + NADH + H+ (R00754, EC 1.1.1.1). Catalysed by S-(hydroxymethyl)glutathione dehydrogenase / alcohol dehydrogenase: Desmer_1335; alcohol dehydrogenase: Desmer_1187, Desmer_2450.
- D-Glucose 1-phosphate <=> alpha-D-Glucose 6-phosphate (R00959, EC 5.4.2.2). Catalysed by phosphoglucomutase: Desmer_2553.

The pathway described above: Glycolysis / Gluconeogenesis - Desulfosporosinus meridiei
KEGG pathway dmi00010
Class: Metabolism > Carbohydrate metabolism

Modules complete in this genome
- Glycolysis, core module involving three-carbon compounds (M00002)
- Gluconeogenesis, oxaloacetate => fructose-6P (M00003)
- Pyruvate oxidation, pyruvate => acetyl-CoA (M00307)
